Organism: Lates calcarifer. Proteins placed by automatic annotation (unreviewed entries).

Sub-pathway: hypotaurine from L-cysteine
Step 1 of 2: cysteine dioxygenase (EC 1.13.11.20). Genes: CDO1 (A0A4W6C5W0)
  L-cysteine + O2 = 3-sulfino-L-alanine + H(+) [RHEA:20441]

Pathway: taurine biosynthesis (organosulfur biosynthesis) in Lates calcarifer.
